Gut microbiome atlas model msp_1328: Exchange and demand reactions
Organism: unclassified RF39 Mollicutes (metagenomic species pangenome msp_1328)
121 reactions.

Boundary reactions, boundary, both ways: Cl-; Cu2+; Mg; Ca2+; H2O; H2; Fe2+; fe3; L-Alanine; L-Arginine; L-Asparagine; L-Aspartate; L-Cysteine; L-Glutamate; L-Glutamine; L-Histidine; L-Isoleucine; L-Leucine; L-Lysine; L-Methionine; L-Phenylalanine; L-Threonine; L-Tryptophan; L-Tyrosine; L-Valine; Glycine; L-Proline; Mn2+; Co2+; Folate; H+; Zn2+; L-Serine.
Boundary reactions, boundary, closed by default: Sulfate; NH3; O2; H2S; Cytidine; Cytosine; D-Alanine; Deoxyguanosine; Deoxyinosine; Deoxyuridine; Glycerol; GSH; Guanine; Homocysteine; L-Inositol; Ornithine; PPi; XAN; 5'-Deoxyadenosine; Calomide; Cys-Gly; Glycolaldehyde; Methanol; N-Acetyl-D-glucosamine; Putrescine; Sorbitol; Spermidine; Taurine; Thiamin; Oxidized glutathione; Adenine; Nicotinamide; D-Glutamate; Siroheme; Menaquinone 7; 2-Demethylmenaquinone 8; Menaquinone 8; Ubiquinone-8; ABEE; Neu5Ac; Nicotinamide ribonucleotide; 1,2-Diacyl-sn-glycerol dioctadecanoyl; L-Fucose; Arabinan; Melitose; H2O2; Sulfite.
Boundary reactions, boundary, leaves the system: Biomass; D-Lactate; Formate; L-Lactate; Propionate; CO2; Acetate; Succinate; Acetaldehyde; Choline; Acetoacetate; Formaldehyde; Fumarate; indol; Isovaleric acid.
Boundary reactions, boundary, enters the system: Phosphate; D-Glucose; Adenosine; AMP; Deoxyadenosine; Deoxycytidine; D-Ribose; Heme; HYXN; Inosine; LACT; L-Arabinose; Maltose; Niacin; Pyridoxal; Riboflavin; Sucrose; Thymidine; Uracil; Uridine; PAN; D-Fructose; D-Mannose; beta D-Galactose; Starch; Melibiose.